# Aminobenzoate degradation - Ferribacterium limneticum
KEGG pathway fle00627
Organism: Ferribacterium limneticum (Prokaryotes > Bacteria > Betaproteobacteria > Ferribacterium)
Genes are placed on KEGG's reference pathway by orthology. The organism may not use every step.
Class: Metabolism > Xenobiotics biodegradation and metabolism

[Reactions]
Benzoyl phosphate => Benzoate. Benzoyl phosphate + H2O <=> Benzoate + Orthophosphate (R01421, EC 3.6.1.7). Catalysed by acylphosphatase: KI610_16260.
Phenol => 4-Hydroxybenzoate. 4-Hydroxybenzoate <=> Phenol + CO2 (R01238, EC 4.1.1.61). Catalysed by flavin prenyltransferase: KI610_00460.
Crotonoyl-CoA => (S)-3-Hydroxybutanoyl-CoA. (S)-3-Hydroxybutanoyl-CoA <=> Crotonoyl-CoA + H2O (R03026, EC 4.2.1.17). Catalysed by enoyl-CoA hydratase: KI610_13170, KI610_00925.
3-Hydroxy-5-oxohexanoate => 3-Hydroxy-5-oxohexanoyl-CoA. 3-Hydroxy-5-oxohexanoate + Acetyl-CoA <=> 3-Hydroxy-5-oxohexanoyl-CoA + Acetate (R07832, EC 2.8.3.8). Catalysed by acetate CoA/acetoacetate CoA-transferase alpha subunit: atoD (KI610_13140), atoD (KI610_13780); acetate CoA/acetoacetate CoA-transferase beta subunit: KI610_13135, KI610_13775.
